Organism: Leptospira ryugenii. Proteins placed by automatic annotation (unreviewed entries).

Other members. Genes: LPTSP4_03440 (A0A2P2DW30), LPTSP4_10530 (A0A2P2DY33)

Pathway: fatty acid beta-oxidation (lipid metabolism) in Leptospira ryugenii.
